Organism: Aggregatimonas sangjinii F202Z8, genome GCF_005943945.1 (Bacteroidota); 1 of 7 orthologous groups of one pathway present.

- DotG, Type IVB secretion/DNA transfer system protein DotG/IcmE, contains pentapeptide repeats (COG1357): FGM00_RS15815 (WP_138853838.1, 188 aa)
Not found in this genome: DotC (COG6034), DotD (COG6035), DotE (COG6036), DotF (COG6037), DotH (COG6038), DotN (COG6039)

Pathway or system: Type IVB secretion/DNA transfer system.
